Minicystis-rosea (paromita98/RECONSTRUCTION-OF-GENOME-SCALE-METABOLIC-MODEL): L-leucine degradation III
Organism: Minicystis rosea
21 reactions and 2 genes.

1. Ethanol:NAD+ oxidoreductase (rxn00543_c0), EC 1.1.1.1
   NAD + Ethanol <=> H+ + NADH + Acetaldehyde  (cytosol)
   Genes: NZ_CP016211_1_3667514_3666414
   KEGG R00754; MetaNetX MNXR95725

2. Glycerol:NAD+ oxidoreductase (rxn00763_c0), EC 1.1.1.21, 1.1.1.139
   NAD + Glycerol <=> H+ + NADH + D-Glyceraldehyde  (cytosol)
   Genes: NZ_CP016211_1_14617709_14618524 or NZ_CP016211_1_3667514_3666414
   KEGG R01036; MetaNetX MNXR95709

3. L-Leucine:2-oxoglutarate aminotransferase (rxn00806_c0), EC 2.6.1.42
   2-Oxoglutarate + L-Leucine <=> L-Glutamate + 4MOP  (cytosol)
   KEGG R01090; MetaNetX MNXR96229

4. L-Valine:2-oxoglutarate aminotransferase (rxn00903_c0), EC 2.6.1.42
   2-Oxoglutarate + L-Valine <=> L-Glutamate + 3-Methyl-2-oxobutanoate  (cytosol)
   KEGG R01214; MetaNetX MNXR96230

5. L-Isoleucine:2-oxoglutarate aminotransferase (rxn01575_c0), EC 2.6.1.42
   2-Oxoglutarate + L-Isoleucine <=> L-Glutamate + 3MOP  (cytosol)
   KEGG R02199; MetaNetX MNXR96228

6. (3S)-3-Methyl-2-oxopentanoate carboxy-lyase (rxn02748_c0), EC 4.1.1.72
   H+ + 3MOP => CO2 + 2-Methylbutanal  (cytosol)
   KEGG R03894; MetaNetX MNXR94925

7. Retinol:NAD+ oxidoreductase (rxn01530_c0), EC 1.1.1.1
   NAD + Retinol <=> H+ + NADH + Retinal  (cytosol)
   Genes: NZ_CP016211_1_3667514_3666414
   KEGG R02124; MetaNetX MNXR103439

8. Propane-1,3-diol:NAD+ 1-oxidoreductase (rxn01710_c0), EC 1.1.1.1
   H+ + NADH + Propanal <=> NAD + Optal  (cytosol)
   Genes: NZ_CP016211_1_3667514_3666414
   KEGG R02377; MetaNetX MNXR95727

9. Phenylethylalcohol:NAD+ oxidoreductase (rxn01902_c0), EC 1.1.1.90
   NAD + 2-phenylethanol <=> H+ + NADH + alpha-Tolualdehyde  (cytosol)
   Genes: NZ_CP016211_1_3667514_3666414
   KEGG R02611; MetaNetX MNXR95722

10. 4-Hydroxyphenylethanol:NAD+ oxidoreductase (rxn02996_c0), EC 1.1.1.90
   NAD + Tyrosol <=> H+ + NADH + 4-Hydroxyphenylacetaldehyde  (cytosol)
   Genes: NZ_CP016211_1_3667514_3666414
   KEGG R04304; MetaNetX MNXR108795

11. rxn03282 (rxn03282_c0), EC 1.1.1.1
   NAD + 5beta-Cholestane-3alpha,7alpha,26-triol <=> H+ + NADH + 3alpha,7alpha-Dihydroxy-5beta-cholestan-26-al  (cytosol)
   Genes: NZ_CP016211_1_3667514_3666414
   KEGG R04805; MetaNetX MNXR109129

12. 3,4-Dihydroxyphenylethyleneglycol:NAD+ oxidoreductase (rxn03333_c0), EC 1.1.1.1
   NAD + 3,4-Dihydroxyphenylethyleneglycol <=> H+ + NADH + 3,4-Dihydroxymandelaldehyde  (cytosol)
   Genes: NZ_CP016211_1_3667514_3666414
   KEGG R04880; MetaNetX MNXR94833

13. 3-Methylbutanol:NAD(P) oxidoreductase (rxn03955_c0), EC 1.1.1.1
   NAD + Isoamyl alcohol <=> H+ + NADH + 3-Methylbutanal  (cytosol)
   Genes: NZ_CP016211_1_3667514_3666414
   MetaNetX MNXR95720

14. 1-hydroxymethylnaphthalene:NAD+ oxidoreductase (rxn04726_c0), EC 1.1.1.1
   NAD + 1-Naphthalenemethanol <=> H+ + NADH + 1-Naphthaldehyde  (cytosol)
   Genes: NZ_CP016211_1_3667514_3666414
   KEGG R06917; MetaNetX MNXR110642

15. (2-naphthyl)methanol:NAD+ oxidoreductase (rxn04736_c0), EC 1.1.1.1
   NAD + (2-Naphthyl)methanol <=> H+ + NADH + 2-Naphthaldehyde  (cytosol)
   Genes: NZ_CP016211_1_3667514_3666414
   KEGG R06927; MetaNetX MNXR110652

16. Trichloroethanol:NAD+ oxidoreductase (rxn04908_c0), EC 1.1.1.1
   H+ + NADH + Chloral hydrate => H2O + NAD + Trichloroethanol  (cytosol)
   Genes: NZ_CP016211_1_3667514_3666414
   KEGG R07105; MetaNetX MNXR110813

17. alcophosphamide:NAD+ oxidoreductase (rxn11809_c0), EC 1.1.1.1
   H+ + NADH + Aldophosphamide <=> NAD + Alcophosphamide  (cytosol)
   Genes: NZ_CP016211_1_3667514_3666414
   KEGG R08281; MetaNetX MNXR111836

18. 2-phenyl-1,3-propanediol monocarbamate:NAD+ oxidoreductase (rxn11834_c0), EC 1.1.1.1
   NAD + 2-Phenyl-1,3-propanediol monocarbamate <=> H+ + NADH + 3-Carbamoyl-2-phenylpropionaldehyde  (cytosol)
   Genes: NZ_CP016211_1_3667514_3666414
   KEGG R08306; MetaNetX MNXR111858

19. 4-hydroxy-5-phenyltetrahydro-1,3-oxazin-2-one:NAD+ oxidoreductase (rxn11838_c0), EC 1.1.1.1
   NAD + 4-Hydroxy-5-phenyltetrahydro-1,3-oxazin-2-one <=> H+ + NADH + 5-Phenyl-1,3-oxazinane-2,4-dione  (cytosol)
   Genes: NZ_CP016211_1_3667514_3666414
   KEGG R08310; MetaNetX MNXR111862

20. trans-3-Chloro-2-propene-1-ol:NAD+ oxidoreductase (rxn14054_c0), EC 1.1.1.1
   NAD + trans-3-Chloro-2-propene-1-ol <=> H+ + NADH + 3-Chloroallyl aldehyde  (cytosol)
   Genes: NZ_CP016211_1_3667514_3666414
   KEGG R05233; MetaNetX MNXR109409

21. cis-3-Chloro-2-propene-1-ol:NAD+ oxidoreductase (rxn14089_c0), EC 1.1.1.1
   NAD + cis-3-Chloro-2-propene-1-ol <=> H+ + NADH + cis-3-Chloroallyl aldehyde  (cytosol)
   Genes: NZ_CP016211_1_3667514_3666414
   KEGG R05234; MetaNetX MNXR109410

Genes: NZ_CP016211_1_3667514_3666414, NZ_CP016211_1_14617709_14618524